Organism: Oropetium thomaeum
Source: PlantRegMap
Method: promoter scan with the factor's binding motif, no further support

Genes with the motif in their promoter (248):
Oropetium_20150105_00015, Oropetium_20150105_00285, Oropetium_20150105_00286, Oropetium_20150105_00364, Oropetium_20150105_00524, Oropetium_20150105_00544, Oropetium_20150105_00606, Oropetium_20150105_00665, Oropetium_20150105_00768, Oropetium_20150105_00769, Oropetium_20150105_00917, Oropetium_20150105_01030, Oropetium_20150105_01399, Oropetium_20150105_01515, Oropetium_20150105_01516, Oropetium_20150105_01543, Oropetium_20150105_01728, Oropetium_20150105_01729, Oropetium_20150105_01829, Oropetium_20150105_01920, Oropetium_20150105_01964, Oropetium_20150105_01995, Oropetium_20150105_01996, Oropetium_20150105_01997, Oropetium_20150105_02043,
Oropetium_20150105_02445, Oropetium_20150105_02566, Oropetium_20150105_02721, Oropetium_20150105_02779, Oropetium_20150105_02918, Oropetium_20150105_02949, Oropetium_20150105_03018, Oropetium_20150105_03036, Oropetium_20150105_03136, Oropetium_20150105_03145, Oropetium_20150105_03193, Oropetium_20150105_03400, Oropetium_20150105_03440, Oropetium_20150105_03516, Oropetium_20150105_03715, Oropetium_20150105_03718, Oropetium_20150105_03791, Oropetium_20150105_03834, Oropetium_20150105_03835, Oropetium_20150105_03874, Oropetium_20150105_04042, Oropetium_20150105_04721, Oropetium_20150105_05117, Oropetium_20150105_05119, Oropetium_20150105_05248,
Oropetium_20150105_05303, Oropetium_20150105_05363, Oropetium_20150105_05417, Oropetium_20150105_05476, Oropetium_20150105_05665, Oropetium_20150105_05726, Oropetium_20150105_05849, Oropetium_20150105_05860, Oropetium_20150105_05891, Oropetium_20150105_05895, Oropetium_20150105_05924, Oropetium_20150105_06429, Oropetium_20150105_06723, Oropetium_20150105_06888, Oropetium_20150105_07003, Oropetium_20150105_07048, Oropetium_20150105_07070, Oropetium_20150105_07379, Oropetium_20150105_07511, Oropetium_20150105_07796, Oropetium_20150105_07817, Oropetium_20150105_07860, Oropetium_20150105_07921, Oropetium_20150105_08083, Oropetium_20150105_08389,
Oropetium_20150105_08450, Oropetium_20150105_08476, Oropetium_20150105_08557, Oropetium_20150105_08565, Oropetium_20150105_08629, Oropetium_20150105_08668, Oropetium_20150105_08713, Oropetium_20150105_08991, Oropetium_20150105_09035, Oropetium_20150105_09078, Oropetium_20150105_09104, Oropetium_20150105_09253, Oropetium_20150105_09272, Oropetium_20150105_09357, Oropetium_20150105_09500, Oropetium_20150105_09507, Oropetium_20150105_09978, Oropetium_20150105_10000, Oropetium_20150105_10067, Oropetium_20150105_10364, Oropetium_20150105_10369, Oropetium_20150105_10500, Oropetium_20150105_10502, Oropetium_20150105_10563, Oropetium_20150105_10582,
Oropetium_20150105_10723, Oropetium_20150105_10809, Oropetium_20150105_10990, Oropetium_20150105_11055, Oropetium_20150105_11214, Oropetium_20150105_11237, Oropetium_20150105_11298, Oropetium_20150105_11401, Oropetium_20150105_11560, Oropetium_20150105_11711, Oropetium_20150105_11831, Oropetium_20150105_11866, Oropetium_20150105_12068, Oropetium_20150105_12214, Oropetium_20150105_12257, Oropetium_20150105_12316, Oropetium_20150105_12329, Oropetium_20150105_12551, Oropetium_20150105_12678, Oropetium_20150105_12815, Oropetium_20150105_13126, Oropetium_20150105_13514, Oropetium_20150105_13563, Oropetium_20150105_13622, Oropetium_20150105_13757,
Oropetium_20150105_13882, Oropetium_20150105_13901, Oropetium_20150105_13929, Oropetium_20150105_13984, Oropetium_20150105_13991, Oropetium_20150105_14187, Oropetium_20150105_14782, Oropetium_20150105_14803, Oropetium_20150105_15035, Oropetium_20150105_15040, Oropetium_20150105_15154, Oropetium_20150105_15194, Oropetium_20150105_15258, Oropetium_20150105_15526, Oropetium_20150105_15860, Oropetium_20150105_16165, Oropetium_20150105_16299, Oropetium_20150105_16347, Oropetium_20150105_16487, Oropetium_20150105_16749, Oropetium_20150105_17262, Oropetium_20150105_17323, Oropetium_20150105_17345, Oropetium_20150105_17380, Oropetium_20150105_17429,
Oropetium_20150105_17511, Oropetium_20150105_17544, Oropetium_20150105_17577, Oropetium_20150105_17628, Oropetium_20150105_17853, Oropetium_20150105_18429, Oropetium_20150105_18440, Oropetium_20150105_18697, Oropetium_20150105_18864, Oropetium_20150105_18888, Oropetium_20150105_19060, Oropetium_20150105_19275, Oropetium_20150105_19350, Oropetium_20150105_19467, Oropetium_20150105_19470, Oropetium_20150105_19512, Oropetium_20150105_19672, Oropetium_20150105_19912, Oropetium_20150105_20211, Oropetium_20150105_20214, Oropetium_20150105_20464, Oropetium_20150105_20476, Oropetium_20150105_20686, Oropetium_20150105_20758, Oropetium_20150105_20894,
Oropetium_20150105_21027, Oropetium_20150105_21076, Oropetium_20150105_21218, Oropetium_20150105_21242, Oropetium_20150105_21338, Oropetium_20150105_21412, Oropetium_20150105_21470, Oropetium_20150105_21540, Oropetium_20150105_21645, Oropetium_20150105_21668, Oropetium_20150105_21689, Oropetium_20150105_21725, Oropetium_20150105_21747, Oropetium_20150105_21765, Oropetium_20150105_21890, Oropetium_20150105_21910, Oropetium_20150105_22010, Oropetium_20150105_22014, Oropetium_20150105_22054, Oropetium_20150105_22063, Oropetium_20150105_22558, Oropetium_20150105_22621, Oropetium_20150105_22686, Oropetium_20150105_22758, Oropetium_20150105_23114,
Oropetium_20150105_23216, Oropetium_20150105_23463, Oropetium_20150105_23563, Oropetium_20150105_23864, Oropetium_20150105_23974, Oropetium_20150105_24012, Oropetium_20150105_24082, Oropetium_20150105_24083, Oropetium_20150105_24084, Oropetium_20150105_24331, Oropetium_20150105_24427, Oropetium_20150105_24504, Oropetium_20150105_24783, Oropetium_20150105_24852, Oropetium_20150105_25164, Oropetium_20150105_25166, Oropetium_20150105_25219, Oropetium_20150105_25271, Oropetium_20150105_25401, Oropetium_20150105_25719, Oropetium_20150105_25792, Oropetium_20150105_25795, Oropetium_20150105_26017, Oropetium_20150105_26032, Oropetium_20150105_26392,
Oropetium_20150105_26441, Oropetium_20150105_26465, Oropetium_20150105_26794, Oropetium_20150105_26825, Oropetium_20150105_26858, Oropetium_20150105_27027, Oropetium_20150105_27131, Oropetium_20150105_27223, Oropetium_20150105_27379, Oropetium_20150105_27412, Oropetium_20150105_27442, Oropetium_20150105_27496, Oropetium_20150105_27532, Oropetium_20150105_27768, Oropetium_20150105_27880, Oropetium_20150105_27936, Oropetium_20150105_28022, Oropetium_20150105_28063, Oropetium_20150105_28265, Oropetium_20150105_28337, Oropetium_20150105_28370, Oropetium_20150105_28371, Oropetium_20150105_28396

Regulon: Oropetium_20150105_01822 targets
